Organism: Malus domestica
Source: MapMan bin assignment (PLAZA 5.0)

Genes assigned to this bin (2):
- MD08G1248300
- MD15G1443200

MapMan bin: RNA processing > pre-mRNA splicing > U2-type-intron-specific major spliceosome > U2 small nuclear ribonucleoprotein particle (snRNP) > pre-mRNA splicing factor (SPF30)
Identifier: 16.2.1.2.6
Parent bin: RNA processing > pre-mRNA splicing > U2-type-intron-specific major spliceosome > U2 small nuclear ribonucleoprotein particle (snRNP)
